L-homocysteine biosynthesis in Paenalicyclobacillus macrosporangiidus

Class: Amino-acid biosynthesis. Proteins placed by automatic annotation (unreviewed entries).

Sub-pathway: L-homocysteine from S-adenosyl-L-homocysteine
Step 1 of 1: adenosylhomocysteinase (EC 3.13.2.1). Genes: ahcY (SAMN05421543_11661, A0A1I7KJA6)
  S-adenosyl-L-homocysteine + H2O = L-homocysteine + adenosine [RHEA:21708]
